# Cytoskeleton organisation > microtubular network > Kinesin microtubule-based motor protein activities > motor protein (Kinesin-10)

Organism: Brachypodium distachyon
Source: MapMan bin assignment (PLAZA 5.0)

Genes assigned to this bin (3):
- LOC100840427 (kinesin-like protein KIN-10A)
- LOC100842131 (kinesin-like protein KIN-10C)
- LOC100843836 (kinesin-like protein KIN-10B)

Identifier: 20.1.3.9
Parent bin: Cytoskeleton organisation > microtubular network > Kinesin microtubule-based motor protein activities
